Organism: Acetomicrobium mobile DSM 13181, genome GCF_000266925.1 (Synergistota); 5 of 7 orthologous groups of one pathway present.

- PncA, Ureidoacrylate amidohydrolase (COG1335; EC 3.5.1.110): ANAMO_RS05025 (WP_014806869.1, 191 aa), ANAMO_RS06900 (WP_014807235.1, 212 aa), ANAMO_RS07245 (WP_014807299.1, 185 aa)
  (1) (Z)-3-ureidoacrylate + H2O + H(+) = (Z)-3-aminoacrylate + NH4(+) + CO2. (2) (Z)-2-methylureidoacrylate + H2O + H(+) = (Z)-2-methylaminoacrylate + NH4(+) + CO2
- RidA, Enamine deaminase RidA (COG0251; EC 3.5.99.10): ANAMO_RS07550 (WP_014807360.1, 125 aa)
  (1) 2-iminobutanoate + H2O = 2-oxobutanoate + NH4(+). (2) 2-iminopropanoate + H2O = pyruvate + NH4(+)
- NfnB, Malonic semialdehyde reductase (COG0778; EC 1.1.1.298): ANAMO_RS00170 (WP_014805948.1, 206 aa), ANAMO_RS00820 (WP_014806077.1, 176 aa), ANAMO_RS05065 (WP_014806877.1, 172 aa), ANAMO_RS10295 (WP_014807891.1, 225 aa)
  3-hydroxypropanoate + NADP(+) = 3-oxopropanoate + NADPH + H(+)
- RutF, NADH-flavin reductase (COG1853; EC 1.5.1.42): ANAMO_RS08700 (WP_014807578.1, 175 aa)
  FMNH2 + NAD(+) = FMN + NADH + 2 H(+)
- UraA, Xanthine/uracil permease (COG2233): ANAMO_RS06645 (WP_014807183.1, 457 aa), ANAMO_RS08740 (WP_014807586.1, 459 aa)
Not found in this genome: SsuD (COG2141), YdfG (COG4221)

Pathway or system: Pyrimidine degradation.
